MapMan bin: Cell cycle organisation > DNA replication > endoreduplication > somatic DNA topoisomerase VI complex > subunit TOP6B
Species: Cardamine hirsuta
Database: MapMan bin assignment (PLAZA 5.0)
Identifier: 13.2.6.1.2
Parent bin: Cell cycle organisation > DNA replication > endoreduplication > somatic DNA topoisomerase VI complex

Genes assigned to this bin (1):
- CARHR096610
